MapMan bin: Carbohydrate metabolism > starch metabolism > biosynthesis > starch synthase activities > starch synthase (SSIII)
Species: Manihot esculenta
Database: MapMan bin assignment (MapMan store resource 540)
Identifier: 3.2.2.4.3
Parent bin: Carbohydrate metabolism > starch metabolism > biosynthesis > starch synthase activities

Genes assigned to this bin (2):
- LOC110603572 (soluble starch synthase 3, chloroplastic/amyloplastic)
- manes.s044400
